L-threonine biosynthesis in Planktothrix tepida PCC 9214

Class: Amino-acid biosynthesis. Proteins placed by automatic annotation (unreviewed entries).

Sub-pathway: L-threonine from L-aspartate
Step 1 of 5: aspartate kinase (EC 2.7.2.4). Genes: PL9214650479 (A0A1J1LR35)
  L-aspartate + ATP = 4-phospho-L-aspartate + ADP [RHEA:23776]
Step 2 of 5: aspartate-semialdehyde dehydrogenase (EC 1.2.1.11). Genes: asd (PL9214290708, A0A1J1LEX3)
  L-aspartate 4-semialdehyde + phosphate + NADP(+) = 4-phospho-L-aspartate + NADPH + H(+) [RHEA:24284]
Step 3 of 5: homoserine dehydrogenase (EC 1.1.1.3). Genes: hom (PL9214650486, A0A1J1LRM2)
  L-homoserine + NADP(+) = L-aspartate 4-semialdehyde + NADPH + H(+) [RHEA:15761]
Step 4 of 5: homoserine kinase (EC 2.7.1.39). Genes: thrB (PL9214291063, A0A1J1LG71)
  L-homoserine + ATP = O-phospho-L-homoserine + ADP + H(+) [RHEA:13985]
Step 5 of 5: threonine synthase (EC 4.2.3.1). Genes: thrC (PL9214290836, A0A1J1LFA2)
  O-phospho-L-homoserine + H2O = L-threonine + phosphate [RHEA:10840]
